L-methionine biosynthesis via de novo pathway in Paenactinomyces guangxiensis

Class: Amino-acid biosynthesis. Proteins placed by automatic annotation (unreviewed entries).

Sub-pathway: L-homoserine from L-aspartate
Step 1 of 3: aspartate kinase (EC 2.7.2.4). Genes: H1191_09860 (A0A7W1WRA2), dapG (H1191_08730, A0A7W2A901)
  L-aspartate + ATP = 4-phospho-L-aspartate + ADP [RHEA:23776]
Step 2 of 3: aspartate-semialdehyde dehydrogenase (EC 1.2.1.11). Genes: asd (H1191_08725, A0A7W2A8P7)
  L-aspartate 4-semialdehyde + phosphate + NADP(+) = 4-phospho-L-aspartate + NADPH + H(+) [RHEA:24284]
Step 3 of 3: homoserine dehydrogenase (EC 1.1.1.3). Genes: H1191_00350 (A0A7W1WMP9)
  L-homoserine + NADP(+) = L-aspartate 4-semialdehyde + NADPH + H(+) [RHEA:15761]

Sub-pathway: L-methionine from L-homocysteine (MetE route)
Step 1 of 1: 5-methyltetrahydropteroyltriglutamate--homocysteine S-methyltransferase (EC 2.1.1.14). Genes: metE (H1191_07695, A0A7W1WQH0)
  5-methyltetrahydropteroyltri-L-glutamate + L-homocysteine = tetrahydropteroyltri-L-glutamate + L-methionine [RHEA:21196]

Sub-pathway: L-methionine from L-homocysteine (MetH route)
Step 1 of 1: methionine synthase (EC 2.1.1.13). Genes: metH (H1191_06105, A0A7W2A8I9)
  (6S)-5-methyl-5,6,7,8-tetrahydrofolate + L-homocysteine = (6S)-5,6,7,8-tetrahydrofolate + L-methionine [RHEA:11172]

Sub-pathway: O-acetyl-L-homoserine from L-homoserine
Step 1 of 1: homoserine O-acetyltransferase (EC 2.3.1.31). Genes: metA (H1191_18925, A0A7W1WUL2)
  L-homoserine + acetyl-CoA = O-acetyl-L-homoserine + CoA [RHEA:13701]
